EMBL GEMs Spiroplasma mirum ATCC 29335 SMCA: Amino acids and related molecules
Organism: Spiroplasma mirum ATCC 29335 SMCA
3 reactions.
The model file names no subsystems; reactions are grouped by the subsystem or pathway that their identifiers have in BiGG, VMH, KEGG or MetaCyc, so a group may be only a fragment of its pathway.

- (R)-2,3-Dihydroxy-3-methylpentanoate -> H2O + R 2 Oxo 3 methylpentanoate in the cytosol. Dihydroxy acid dehydratase  2 3 dihydroxy 3 methylpentanoate, no gene assigned.
- H2O + L-Isoleucine + Nicotinamide adenine dinucleotide <-> H+ + Nicotinamide adenine dinucleotide - reduced + Ammonium + R 2 Oxo 3 methylpentanoate in the cytosol. Isoleucine dehydrogenase (EC 1.4.1.20, 1.4.1.9), no gene assigned.
- H2O + S-Ribosyl-L-homocysteine -> L-Homocysteine + D-Ribose in the cytosol. 5 deoxyribos 5 ylhomocysteinase (EC 4.4.1.21), no gene assigned.